MapMan bin: Protein homeostasis > ubiquitin-proteasome system > 26S proteasome > 20S core particle > alpha-type components > component alpha type-3
Species: Citrus clementina
Database: MapMan bin assignment (PLAZA 5.0)
Identifier: 19.2.5.1.1.3
Parent bin: Protein homeostasis > ubiquitin-proteasome system > 26S proteasome > 20S core particle > alpha-type components

Genes assigned to this bin (1):
- LOC18039000 (proteasome subunit alpha type-4)
